KBase model GCF_000020065.1: Cysteine and methionine metabolism
Organism: Metamycoplasma arthritidis 158L3-1
5 reactions and 2 genes.
The model file names no subsystems; reactions are grouped by the subsystem or pathway that their identifiers have in BiGG, VMH, KEGG or MetaCyc, so a group may be only a fragment of its pathway.

1. 5-Methyltetrahydrofolate:L-homocysteine S-methyltransferase (rxn00693_c0), EC 2.1.1.13
   Homocysteine + 5-Methyltetrahydrofolate -> L-Methionine + Tetrahydrofolate  (cytosol)

2. ATP:L-methionine S-adenosyltransferase (rxn00126_c0), EC 2.5.1.6
   H2O + ATP + L-Methionine -> Phosphate + PPi + S-Adenosyl-L-methionine + H+  (cytosol)
   Genes: MARTH_RS02000

3. L-methionine:oxidized-thioredoxin S-oxidoreductase (rxn06077_c0), EC 1.8.4.13, 1.8.4.14
   H2O + L-Methionine + trdox <-> L-Methionine S-oxide + trdrd  (cytosol)
   Genes: MARTH_RS03030

4. S-adenosyl-L-methionine methylthioadenosine-lyase (1-aminocyclopropane-1-carboxylate-forming) (rxn00128_c0), EC 4.4.1.14
   H+ + 5-Methylthioadenosine + 1-Aminocyclopropane-1-carboxylate -> S-Adenosyl-L-methionine  (cytosol)

5. L-Cysteine hydrogen-sulfide-lyase (deaminating; pyruvate-forming) (rxn00566_c0), EC 4.1.99.1, 4.4.1.1, 4.4.1.28
   NH3 + Pyruvate + H+ + H2S -> H2O + L-Cysteine  (cytosol)

Genes: MARTH_RS02000, MARTH_RS03030